Gluconeogenesis in Bacteroides intestinalis

Class: Carbohydrate biosynthesis. Proteins placed by automatic annotation (unreviewed entries).

Member: fructose-bisphosphatase (EC 3.1.3.11). Genes: fbp (EAJ06_18930, A0A414ZVV6)
  beta-D-fructose 1,6-bisphosphate + H2O = beta-D-fructose 6-phosphate + phosphate [RHEA:11064]
Member: glucose-6-phosphate isomerase (EC 5.3.1.9). Genes: pgi (EAJ06_06560, A0A3E4KYN7)
  alpha-D-glucose 6-phosphate = beta-D-fructose 6-phosphate [RHEA:11816]
Member: triose-phosphate isomerase (EC 5.3.1.1). Genes: tpiA (EAJ06_17610, A0A3E4KYZ7)
  D-glyceraldehyde 3-phosphate = dihydroxyacetone phosphate [RHEA:18585]
Member: phosphoenolpyruvate carboxykinase (ATP) (EC 4.1.1.49). Genes: pckA (EAJ06_00425, A0A3E4IQ51)
  oxaloacetate + ATP = phosphoenolpyruvate + ADP + CO2 [RHEA:18617]
